# Amino sugar and nucleotide sugar metabolism - Psychroserpens sp. NJDZ02
KEGG pathway psyn00520
Organism: Psychroserpens sp. NJDZ02 (Prokaryotes > Bacteria > Bacteroidota > Psychroserpens)
The steps and any description are KEGG's general ones. This genome's genes are matched to them by orthology.
Class: Metabolism > Glycan biosynthesis and metabolism

## GDP-Man biosynthesis, Fru-6P => GDP-Man (module M01000, complete in this genome)
(1) D-Fructose 6-phosphate <=> D-Mannose 6-phosphate. D-Mannose 6-phosphate <=> D-Fructose 6-phosphate (R00772, EC 5.3.1.8). Catalysed by mannose-6-phosphate isomerase: E9099_05130, E9099_08940.
(2) D-Mannose 6-phosphate <=> D-Mannose 1-phosphate (R01818, EC 5.4.2.8). Catalysed by phosphomannomutase: glmM (E9099_13510).
(3) D-Mannose 1-phosphate <=> GDP-mannose. GTP + D-Mannose 1-phosphate <=> Diphosphate + GDP-mannose (R00885, EC 2.7.7.13). Catalysed by mannose-1-phosphate guanylyltransferase: E9099_10120.

## UDP-GlcA/GalA biosynthesis, UDP-Glc => UDP-GlcA => UDP-GalA (module M00999, complete in this genome)
(1) UDP-glucose => UDP-glucuronate. UDP-glucose + H2O + 2 NAD+ <=> UDP-glucuronate + 2 NADH + 2 H+ (R00286, EC 1.1.1.22). Catalysed by UDPglucose 6-dehydrogenase: E9099_06810.
(2) UDP-glucuronate <=> UDP-D-galacturonate (R01385, EC 5.1.3.6). Catalysed by UDP-glucuronate 4-epimerase: E9099_01580.

## UDP-MurNAc biosynthesis, Fru-6P => UDP-MurNAc (module M00995, partly present)
(1) D-Fructose 6-phosphate => D-Glucosamine 6-phosphate. L-Glutamine + D-Fructose 6-phosphate <=> L-Glutamate + D-Glucosamine 6-phosphate (R00768, EC 2.6.1.16). Catalysed by glutamine---fructose-6-phosphate transaminase (isomerizing): glmS (E9099_08285).
(2) D-Glucosamine 6-phosphate <=> alpha-D-Glucosamine 1-phosphate. Reaction R02060. No gene is listed for this step.
(3) alpha-D-Glucosamine 1-phosphate => N-Acetyl-alpha-D-glucosamine 1-phosphate. Reaction R05332. No gene is listed for this step.
(4) N-Acetyl-alpha-D-glucosamine 1-phosphate => UDP-N-acetyl-alpha-D-glucosamine. Reaction R00416. No gene is listed for this step.
(5) UDP-N-acetyl-alpha-D-glucosamine => UDP-N-acetyl-3-(1-carboxyvinyl)-D-glucosamine. Phosphoenolpyruvate + UDP-N-acetyl-alpha-D-glucosamine <=> UDP-N-acetyl-3-(1-carboxyvinyl)-D-glucosamine + Orthophosphate (R00660, EC 2.5.1.7). Catalysed by UDP-N-acetylglucosamine 1-carboxyvinyltransferase: murA (E9099_00295).
(6) UDP-N-acetyl-3-(1-carboxyvinyl)-D-glucosamine => UDP-N-acetylmuramate. UDP-N-acetylmuramate + NAD+ <=> UDP-N-acetyl-3-(1-carboxyvinyl)-D-glucosamine + NADH + H+ (R03191, EC 1.3.1.98). Catalysed by UDP-N-acetylmuramate dehydrogenase: murB (E9099_02930). Alternatively: UDP-N-acetylmuramate + NADP+ <=> UDP-N-acetyl-3-(1-carboxyvinyl)-D-glucosamine + NADPH + H+ (R03192, EC 1.3.1.98). Catalysed by UDP-N-acetylmuramate dehydrogenase: murB.

## Further reactions
- 1,6-Anhydro-N-acetyl-beta-muramate => N-Acetylmuramic acid 6-phosphate. ATP + 1,6-Anhydro-N-acetyl-beta-muramate + H2O <=> ADP + N-Acetylmuramic acid 6-phosphate (R12755, EC 2.7.1.170). Catalysed by anhydro-N-acetylmuramic acid kinase: E9099_11410.
- alpha-D-Glucose 6-phosphate <=> D-Glucose 1-phosphate. D-Glucose 1-phosphate <=> alpha-D-Glucose 6-phosphate (R00959, EC 5.4.2.2). Catalysed by phosphoglucomutase: E9099_12635.
- UDP-glucose <=> UDP-alpha-D-galactose (R00291, EC 5.1.3.2). Catalysed by UDP-glucose 4-epimerase: galE (E9099_09590).
- UDP-N-acetyl-alpha-D-glucosamine <=> UDP-N-acetyl-D-galactosamine (R00418, EC 5.1.3.7). Catalysed by UDP-N-acetylglucosamine/UDP-N-acetyl-alpha-D-glucosaminouronate 4-epimerase: E9099_06920.
- UDP-N-acetyl-alpha-D-glucosamine <=> UDP-N-acetyl-D-mannosamine (R00420, EC 5.1.3.14). Catalysed by UDP-N-acetylglucosamine 2-epimerase (non-hydrolysing): E9099_01360.
- Chitobiose => N-Acetyl-D-glucosamine. Chitobiose + H2O <=> 2 N-Acetyl-D-glucosamine (R00022, EC 3.2.1.52). Catalysed by beta-N-acetylhexosaminidase: E9099_17220.
- N-Acetylmuramic acid 6-phosphate <=> N-Acetyl-D-glucosamine 6-phosphate. (R)-Lactate + N-Acetyl-D-glucosamine 6-phosphate <=> N-Acetylmuramic acid 6-phosphate + H2O (R08555, EC 4.2.1.126). Catalysed by N-acetylmuramic acid 6-phosphate etherase: murQ (E9099_00525).
- alpha-D-Glucose 6-phosphate <=> beta-D-Fructose 6-phosphate (R02740, EC 5.3.1.9). Catalysed by glucose-6-phosphate isomerase: E9099_08405.
- alpha-D-Glucose 6-phosphate <=> D-Fructose 6-phosphate (R13199, EC 5.3.1.9). Catalysed by glucose-6-phosphate isomerase: E9099_08405.
- D-Glucose 1-phosphate <=> ADP-glucose. ATP + D-Glucose 1-phosphate <=> Diphosphate + ADP-glucose (R00948, EC 2.7.7.27). Catalysed by glucose-1-phosphate adenylyltransferase: E9099_14965.
- D-Fructose => D-Fructose 6-phosphate. ATP + D-Fructose <=> ADP + D-Fructose 6-phosphate (R00760, EC 2.7.1.4). Catalysed by fructokinase: E9099_16210.

## Other genes on the map
- neuC (E9099_01275): UDP-N-acetylglucosamine 2-epimerase (hydrolyzing) [K08068; EC 3.2.1.183]
- E9099_01280: polyhydroxyalkanoate biosynthesis repressor PhaR [K01654; EC 2.5.1.56]
- E9099_06925: nucleotide sugar dehydrogenase [K02474; EC 1.1.1.136, 1.1.1.-]
- E9099_06905: Gfo/Idh/MocA family oxidoreductase [K13016; EC 1.1.1.335]
- E9099_06910: DegT/DnrJ/EryC1/StrS family aminotransferase [K13017; EC 2.6.1.98]
- E9099_09585: DegT/DnrJ/EryC1/StrS family aminotransferase [K13017; EC 2.6.1.98]
- E9099_06915: N-acetyltransferase [K13018; EC 2.3.1.201]
- E9099_06875: UDP-N-acetylglucosamine 2-epimerase (non-hydrolyzing) [K13019; EC 5.1.3.23]

## Modules complete in this genome
- UDP-GlcA/GalA biosynthesis, UDP-Glc => UDP-GlcA => UDP-GalA (M00999)
- GDP-Man biosynthesis, Fru-6P => GDP-Man (M01000)
